Ubiquinone biosynthesis in Rhizopogon vesiculosus

Class: Cofactor biosynthesis. Proteins placed by automatic annotation (unreviewed entries).

Member: 2-methoxy-6-polyprenyl-1,4-benzoquinol methylase (EC 2.1.1.201). Genes: COQ5 (AZE42_03635, A0A1J8Q849)
  a 2-methoxy-6-(all-trans-polyprenyl)benzene-1,4-diol + S-adenosyl-L-methionine = a 5-methoxy-2-methyl-3-(all-trans-polyprenyl)benzene-1,4-diol + S-adenosyl-L-homocysteine + H(+) [RHEA:28286]
Member: 3-demethylubiquinol 3-O-methyltransferase (EC 2.1.1.64); polyprenyldihydroxybenzoate methyltransferase (EC 2.1.1.114). Genes: COQ3 (AZE42_09710, A0A1J8Q7N3)
  a 3-demethylubiquinol + S-adenosyl-L-methionine = a ubiquinol + S-adenosyl-L-homocysteine + H(+) [RHEA:44380]
  a 3-demethylubiquinone + S-adenosyl-L-methionine = a ubiquinone + S-adenosyl-L-homocysteine [RHEA:81215]
  a 3,4-dihydroxy-5-(all-trans-polyprenyl)benzoate + S-adenosyl-L-methionine = a 4-hydroxy-3-methoxy-5-(all-trans-polyprenyl)benzoate + S-adenosyl-L-homocysteine + H(+) [RHEA:44452]
Member: 4-hydroxybenzoate polyprenyltransferase (EC 2.5.1.39). Genes: AZE42_00913 (A0A1J8QGU5)
  an all-trans-polyprenyl diphosphate + 4-hydroxybenzoate = a 4-hydroxy-3-(all-trans-polyprenyl)benzoate + diphosphate [RHEA:44504]
Member: 4-hydroxy-3-methoxy-5-polyprenylbenzoate decarboxylase (EC 4.1.1.130). Genes: COQ4 (AZE42_02847, A0A1J8QGF6)
  a 4-hydroxy-3-methoxy-5-(all-trans-polyprenyl)benzoate + H(+) = a 2-methoxy-6-(all-trans-polyprenyl)phenol + CO2 [RHEA:81179]
Member: 2-methoxy-6-polyprenylphenol 4-hydroxylase (EC 1.14.15.46); 4-hydroxy-3-polyprenylbenzoate 5-hydroxylase (EC 1.14.15.45). Genes: COQ6 (AZE42_03754, A0A1J8R266)
  a 2-methoxy-6-(all-trans-polyprenyl)phenol + 2 reduced [2Fe-2S]-[ferredoxin] + O2 + 2 H(+) = a 2-methoxy-6-(all-trans-polyprenyl)benzene-1,4-diol + 2 oxidized [2Fe-2S]-[ferredoxin] + H2O [RHEA:81183]
  a 4-hydroxy-3-(all-trans-polyprenyl)benzoate + 2 reduced [2Fe-2S]-[ferredoxin] + O2 + 2 H(+) = a 3,4-dihydroxy-5-(all-trans-polyprenyl)benzoate + 2 oxidized [2Fe-2S]-[ferredoxin] + H2O [RHEA:81195]
